Organism: Acer truncatum
Source: MapMan bin assignment (PLAZA 5.0)

Genes assigned to this bin (1):
- Atru.chr1.2252

MapMan bin: Cytoskeleton organisation > microtubular network > microtubule Tubulin heterodimer formation > Augmin gamma-Tubulin Ring Complex recruiting complex > accessory component EDE1
Identifier: 20.1.2.2.9
Parent bin: Cytoskeleton organisation > microtubular network > microtubule Tubulin heterodimer formation > Augmin gamma-Tubulin Ring Complex recruiting complex
